Pentose phosphate pathway in Haploplasma axanthum

Class: Carbohydrate degradation. Proteins placed by automatic annotation (unreviewed entries).

Other members. Genes: zwf (NCTC10138_00730, A0A449BD21)
